Pathway: Sphingolipid metabolism - Bacteroides mucinivorans CG01
KEGG pathway bmuc00600
Organism: Bacteroides mucinivorans CG01
Projected from a reference pathway through KEGG orthologs, so not all of it need apply to this organism.
Only part of this genome's gene assignments is listed here.
Class: Metabolism > Lipid metabolism

Reactions
  Digalactosylceramide => Galactosylceramide. Digalactosylceramide + H2O <=> Galactosylceramide + D-Galactose (R04019, EC 3.2.1.22). Catalysed by alpha-galactosidase: VCM39_01855.
  alpha-D-Galactosyl-(1->4)-beta-D-galactosyl-(1->4)-beta-D-glucosyl-(1<->1)-ceramide => Lactosylceramide. alpha-D-Galactosyl-(1->4)-beta-D-galactosyl-(1->4)-beta-D-glucosyl-(1<->1)-ceramide + H2O <=> D-Galactose + Lactosylceramide (R03618, EC 3.2.1.22). Catalysed by alpha-galactosidase: VCM39_01855.
